A KEGG organism pathway
Organism: Mycolicibacterium vanbaalenii (Prokaryotes > Bacteria > Actinomycetota > Mycolicibacterium)
The steps and any description are KEGG's general ones. This genome's genes are matched to them by orthology.

## Reactions
L-Selenocysteine => L-Alanine + Hydrogen selenide. L-Selenocysteine + Reduced acceptor <=> Hydrogen selenide + L-Alanine + Acceptor (R03599, EC 4.4.1.16). Catalysed by cysteine desulfurase / selenocysteine lyase: Mvan_2736.
Selenate => Adenylyl selenate. ATP + Selenate <=> Diphosphate + Adenylyl selenate (R04929, EC 2.7.7.4). Catalysed by bifunctional enzyme CysN/CysC: Mvan_4422; sulfate adenylyltransferase subunit 2: Mvan_4423.
Se-Methyl-L-selenocysteine => Methaneselenol. Se-Methyl-L-selenocysteine + H2O <=> Pyruvate + Ammonia + Methaneselenol (R09366, EC 4.4.1.1). Catalysed by cystathionine gamma-lyase: Mvan_2142.
L-Selenocysteine => L-Selenocystathionine. O-Phosphorylhomoserine + L-Selenocysteine <=> L-Selenocystathionine + Orthophosphate (R04944, EC 2.5.1.48). Catalysed by cystathionine gamma-synthase: Mvan_4670.
Selenohomocysteine => L-Selenomethionine. Selenohomocysteine + 5-Methyltetrahydropteroyltri-L-glutamate <=> L-Selenomethionine + Tetrahydropteroyltri-L-glutamate (R09365, EC 2.1.1.13). Catalysed by 5-methyltetrahydrofolate--homocysteine methyltransferase: Mvan_3474.
L-Selenomethionine => Methaneselenol. L-Selenomethionine + H2O <=> Methaneselenol + Ammonia + 2-Oxobutanoate (R04770, EC 4.4.1.1). Catalysed by cystathionine gamma-lyase: Mvan_2142.
L-Selenomethionine => Selenomethionyl-tRNA(Met). ATP + L-Selenomethionine + tRNA(Met) <=> AMP + Diphosphate + Selenomethionyl-tRNA(Met) (R04773, EC 6.1.1.10). Catalysed by methionyl-tRNA synthetase: Mvan_4803.
L-Selenocysteine => L-Selenocystathionine. O-Succinyl-L-homoserine + L-Selenocysteine <=> L-Selenocystathionine + Succinate (R04946, EC 2.5.1.48). Catalysed by cystathionine gamma-synthase: Mvan_4670.
Selenate => Selenite. Selenite + H2O + Ferricytochrome c <=> Selenate + Ferrocytochrome c (R07229, EC 1.97.1.9). Catalysed by putative selenate reductase molybdopterin-binding subunit: Mvan_5281.
Selenite => Hydrogen selenide. Hydrogen selenide + 3 NADP+ + 3 H2O <=> Selenite + 3 NADPH + 5 H+ (R03596, EC 1.8.1.9). Catalysed by thioredoxin reductase (NADPH): Mvan_1371, Mvan_1832, Mvan_2740, Mvan_4021, Mvan_6067.
Methylselenic acid => Methaneselenol. 2 NADPH + 2 H+ + Methylselenic acid <=> 2 NADP+ + 2 H2O + Methaneselenol (R09372, EC 1.8.1.9). Catalysed by thioredoxin reductase (NADPH): Mvan_1371, Mvan_1832, Mvan_2740, Mvan_4021, Mvan_6067.

This pathway is Selenocompound metabolism - Mycolicibacterium vanbaalenii.
KEGG pathway mva00450
Class: Metabolism > Metabolism of other amino acids
